L-alanine biosynthesis III

Organism: Micromonas pusilla CCMP1545
Source: MpusillaCyc enzyme list, placed on PMN pathways by enzyme name (computationally predicted pathway/genome database)

Identifier: PWY0-1021
Pathway class: L-alanine Biosynthesis
Evidence in the reference record: experimental

Summary (from the reference record of this pathway):
General background: The formation of alanine, one of the most abundant amino acids in plants can be synthesized in plants via two pathways; the formation of alanine from pyruvate (see L-alanine biosynthesis II) and the usage of L-cysteine as a substrate to produce L-alanine and elemental sulfur (this pathway). The enzyme catalyzing the latter, i.e. cysteine desulfurases are essential enzymes which have been found to be required in all living organisms for the synthesis of iron-sulfur (Fe-S) clusters (for review see [PMID 15951221]). Beside the formation of those Fe-S clusters the cysteine desulfurases are involved in a number of more unspecific functions through their sulfur transferase activity. Most notably is their involvement in the PWY-5354-ARA and superpathway of thiamine diphosphate biosynthesis I which constitute cofactors essential for numerous reactions in plants (e.g. [PMID 11578927] as well as their participation in photosynthetic processes About the pathway: Arabidopsis thaliana contains two cysteine desulfurases located in mitochondria and chloroplasts. The plastidic cysteine desulfurase, i.e. NFS2 (AT1G08490) has been investigated in some detail revealing the involvement of the enzyme in Fe-S cluster biosynthesis and/or Selenium metabolism [PMID 12033984] [PMID 12427997]. The mitochondrial form of cysteine desulfurase, i.e. NFS1 (AT5G65720) has been discussed as a proof for the existence of a conserved Fe/S-cluster biosynthesis in mitochondria which is probably linked to intracellular iron homeostasis [PMID 11158531]. Proteins involved in the sulfur (SUF) protein-mediated Fe-S cluster biogenesis such as AtSufE have been shown to induce both the mitochondrial and the plastidic form of cysteine desulfursase [PMID 16437155]. Silencing of the plastidic cysteine desulfurase did not influence the mitochondrial form corroborating the finding that mitochondria and chloroplasts have separate, crucial cysteine desulfurases and Fe-S cluster assembly mechanisms [PMID 17372218].

Reactions in order:
1. L-cysteine + an [L-cysteine desulfurase]-L-cysteine <=> L-alanine + an [L-cysteine desulfurase]-S-sulfanyl-L-cysteine (EC 2.8.1.7; RXN0-308)
   enzyme: L-cysteine:[protein cysteine] sulfurtransferase, encoded by MICPUC2.E_GW1.12.107.1, MICPUC2.PM.C_SCAFFOLD_10000037, GM1.2911_G, GENEWISE1.C_1_T10020, E_GW1.1.669.1, MICPUC2.E_GW1.2.906.1

Genes (6): MICPUC2.E_GW1.12.107.1, MICPUC2.PM.C_SCAFFOLD_10000037, GM1.2911_G, GENEWISE1.C_1_T10020, E_GW1.1.669.1, MICPUC2.E_GW1.2.906.1
